Pathway: Fatty acid biosynthesis - Staphylococcus auricularis
KEGG pathway saul00061
Organism: Staphylococcus auricularis (Prokaryotes > Bacteria > Bacilli > Staphylococcus)
Derived from the reference map by orthology, which does not show that the pathway is active here.
Class: Metabolism > Lipid metabolism

## Fatty acid biosynthesis, elongation (module M00083, complete in this genome)
(1) Acetyl-[acyl-carrier protein] + Malonyl-[acyl-carrier protein] => Acetoacetyl-[acp]. Acetyl-[acyl-carrier protein] + Malonyl-[acyl-carrier protein] <=> Acetoacetyl-[acp] + CO2 + Acyl-carrier protein (R04355, EC 2.3.1.179). Catalysed by 3-oxoacyl-[acyl-carrier-protein] synthase II: fabF (I6G39_08350).
(2) Acetoacetyl-[acp] <=> (3R)-3-Hydroxybutanoyl-[acyl-carrier protein]. (3R)-3-Hydroxybutanoyl-[acyl-carrier protein] + NADP+ <=> Acetoacetyl-[acp] + NADPH + H+ (R04533, EC 1.1.1.100). Catalysed by 3-oxoacyl-[acyl-carrier protein] reductase: I6G39_01075, I6G39_07005, fabG (I6G39_07260).
(3) (3R)-3-Hydroxybutanoyl-[acyl-carrier protein] <=> But-2-enoyl-[acyl-carrier protein]. (3R)-3-Hydroxybutanoyl-[acyl-carrier protein] <=> But-2-enoyl-[acyl-carrier protein] + H2O (R04428, EC 4.2.1.59). Catalysed by 3-hydroxyacyl-[acyl-carrier-protein] dehydratase: fabZ (I6G39_03505).
(4) But-2-enoyl-[acyl-carrier protein] <=> Butyryl-[acp]. Butyryl-[acp] + NAD+ <=> But-2-enoyl-[acyl-carrier protein] + NADH + H+ (R04429, EC 1.3.1.9). Catalysed by enoyl-[acyl-carrier protein] reductase I: fabI (I6G39_08225). Alternatively: Butyryl-[acp] + NADP+ <=> But-2-enoyl-[acyl-carrier protein] + NADPH + H+ (R04430, EC 1.3.1.10). Catalysed by enoyl-[acyl-carrier protein] reductase I: fabI.
(5) Butyryl-[acp] + Malonyl-[acyl-carrier protein] => 3-Oxohexanoyl-[acp]. Butyryl-[acp] + Malonyl-[acyl-carrier protein] <=> 3-Oxohexanoyl-[acp] + CO2 + Acyl-carrier protein (R04952, EC 2.3.1.179). Catalysed by 3-oxoacyl-[acyl-carrier-protein] synthase II: fabF.
(6) 3-Oxohexanoyl-[acp] <=> (3R)-3-Hydroxyhexanoyl-[acyl-carrier protein]. (3R)-3-Hydroxyhexanoyl-[acyl-carrier protein] + NADP+ <=> 3-Oxohexanoyl-[acp] + NADPH + H+ (R04953, EC 1.1.1.100). Catalysed by 3-oxoacyl-[acyl-carrier protein] reductase: I6G39_01075, I6G39_07005, fabG.
(7) (3R)-3-Hydroxyhexanoyl-[acyl-carrier protein] <=> trans-Hex-2-enoyl-[acp]. (3R)-3-Hydroxyhexanoyl-[acyl-carrier protein] <=> trans-Hex-2-enoyl-[acp] + H2O (R04954, EC 4.2.1.59). Catalysed by 3-hydroxyacyl-[acyl-carrier-protein] dehydratase: fabZ.
(8) trans-Hex-2-enoyl-[acp] <=> Hexanoyl-[acp]. Hexanoyl-[acp] + NAD+ <=> trans-Hex-2-enoyl-[acp] + NADH + H+ (R04955, EC 1.3.1.9). Catalysed by enoyl-[acyl-carrier protein] reductase I: fabI. Alternatively: Hexanoyl-[acp] + NADP+ <=> trans-Hex-2-enoyl-[acp] + NADPH + H+ (R04956, EC 1.3.1.10). Catalysed by enoyl-[acyl-carrier protein] reductase I: fabI.
(9) Hexanoyl-[acp] + Malonyl-[acyl-carrier protein] => 3-Oxooctanoyl-[acp]. Hexanoyl-[acp] + Malonyl-[acyl-carrier protein] <=> 3-Oxooctanoyl-[acp] + CO2 + Acyl-carrier protein (R04957, EC 2.3.1.179). Catalysed by 3-oxoacyl-[acyl-carrier-protein] synthase II: fabF.
(10) 3-Oxooctanoyl-[acp] <=> (3R)-3-Hydroxyoctanoyl-[acyl-carrier protein]. (3R)-3-Hydroxyoctanoyl-[acyl-carrier protein] + NADP+ <=> 3-Oxooctanoyl-[acp] + NADPH + H+ (R04536, EC 1.1.1.100). Catalysed by 3-oxoacyl-[acyl-carrier protein] reductase: I6G39_01075, I6G39_07005, fabG.
(11) (3R)-3-Hydroxyoctanoyl-[acyl-carrier protein] <=> trans-Oct-2-enoyl-[acp]. (3R)-3-Hydroxyoctanoyl-[acyl-carrier protein] <=> trans-Oct-2-enoyl-[acp] + H2O (R04537, EC 4.2.1.59). Catalysed by 3-hydroxyacyl-[acyl-carrier-protein] dehydratase: fabZ.
(12) trans-Oct-2-enoyl-[acp] <=> Octanoyl-[acp]. Octanoyl-[acp] + NAD+ <=> trans-Oct-2-enoyl-[acp] + NADH + H+ (R04958, EC 1.3.1.9). Catalysed by enoyl-[acyl-carrier protein] reductase I: fabI. Alternatively: Octanoyl-[acp] + NADP+ <=> trans-Oct-2-enoyl-[acp] + NADPH + H+ (R04959, EC 1.3.1.10). Catalysed by enoyl-[acyl-carrier protein] reductase I: fabI.
(13) Octanoyl-[acp] + Malonyl-[acyl-carrier protein] => 3-Oxodecanoyl-[acp]. Octanoyl-[acp] + Malonyl-[acyl-carrier protein] <=> 3-Oxodecanoyl-[acp] + CO2 + Acyl-carrier protein (R04960, EC 2.3.1.179). Catalysed by 3-oxoacyl-[acyl-carrier-protein] synthase II: fabF.
(14) 3-Oxodecanoyl-[acp] <=> (3R)-3-Hydroxydecanoyl-[acyl-carrier protein]. (3R)-3-Hydroxydecanoyl-[acyl-carrier protein] + NADP+ <=> 3-Oxodecanoyl-[acp] + NADPH (R04534, EC 1.1.1.100). Catalysed by 3-oxoacyl-[acyl-carrier protein] reductase: I6G39_01075, I6G39_07005, fabG.
(15) (3R)-3-Hydroxydecanoyl-[acyl-carrier protein] <=> trans-Dec-2-enoyl-[acp]. (3R)-3-Hydroxydecanoyl-[acyl-carrier protein] <=> trans-Dec-2-enoyl-[acp] + H2O (R04535, EC 4.2.1.59). Catalysed by 3-hydroxyacyl-[acyl-carrier-protein] dehydratase: fabZ.
(16) trans-Dec-2-enoyl-[acp] <=> Decanoyl-[acp]. Decanoyl-[acp] + NAD+ <=> trans-Dec-2-enoyl-[acp] + NADH + H+ (R04961, EC 1.3.1.9). Catalysed by enoyl-[acyl-carrier protein] reductase I: fabI. Alternatively: Decanoyl-[acp] + NADP+ <=> trans-Dec-2-enoyl-[acp] + NADPH + H+ (R04962, EC 1.3.1.10). Catalysed by enoyl-[acyl-carrier protein] reductase I: fabI.
(17) Decanoyl-[acp] + Malonyl-[acyl-carrier protein] => 3-Oxododecanoyl-[acp]. Decanoyl-[acp] + Malonyl-[acyl-carrier protein] <=> 3-Oxododecanoyl-[acp] + CO2 + Acyl-carrier protein (R04963, EC 2.3.1.179). Catalysed by 3-oxoacyl-[acyl-carrier-protein] synthase II: fabF.
(18) 3-Oxododecanoyl-[acp] <=> (3R)-3-Hydroxydodecanoyl-[acyl-carrier protein]. (3R)-3-Hydroxydodecanoyl-[acyl-carrier protein] + NADP+ <=> 3-Oxododecanoyl-[acp] + NADPH + H+ (R04964, EC 1.1.1.100). Catalysed by 3-oxoacyl-[acyl-carrier protein] reductase: I6G39_01075, I6G39_07005, fabG.
(19) (3R)-3-Hydroxydodecanoyl-[acyl-carrier protein] <=> trans-Dodec-2-enoyl-[acp]. (3R)-3-Hydroxydodecanoyl-[acyl-carrier protein] <=> trans-Dodec-2-enoyl-[acp] + H2O (R04965, EC 4.2.1.59). Catalysed by 3-hydroxyacyl-[acyl-carrier-protein] dehydratase: fabZ.
(20) trans-Dodec-2-enoyl-[acp] <=> Dodecanoyl-[acyl-carrier protein]. Dodecanoyl-[acyl-carrier protein] + NAD+ <=> trans-Dodec-2-enoyl-[acp] + NADH + H+ (R04724, EC 1.3.1.9). Catalysed by enoyl-[acyl-carrier protein] reductase I: fabI. Alternatively: Dodecanoyl-[acyl-carrier protein] + NADP+ <=> trans-Dodec-2-enoyl-[acp] + NADPH + H+ (R04725, EC 1.3.1.10). Catalysed by enoyl-[acyl-carrier protein] reductase I: fabI.
(21) Dodecanoyl-[acyl-carrier protein] + Malonyl-[acyl-carrier protein] => 3-Oxotetradecanoyl-[acp]. Dodecanoyl-[acyl-carrier protein] + Malonyl-[acyl-carrier protein] <=> 3-Oxotetradecanoyl-[acp] + CO2 + Acyl-carrier protein (R04726, EC 2.3.1.179). Catalysed by 3-oxoacyl-[acyl-carrier-protein] synthase II: fabF.
(22) 3-Oxotetradecanoyl-[acp] <=> (3R)-3-Hydroxytetradecanoyl-[acyl-carrier protein]. (3R)-3-Hydroxytetradecanoyl-[acyl-carrier protein] + NADP+ <=> 3-Oxotetradecanoyl-[acp] + NADPH + H+ (R04566, EC 1.1.1.100). Catalysed by 3-oxoacyl-[acyl-carrier protein] reductase: I6G39_01075, I6G39_07005, fabG.
(23) (3R)-3-Hydroxytetradecanoyl-[acyl-carrier protein] <=> trans-Tetradec-2-enoyl-[acp]. (3R)-3-Hydroxytetradecanoyl-[acyl-carrier protein] <=> trans-Tetradec-2-enoyl-[acp] + H2O (R04568, EC 4.2.1.59). Catalysed by 3-hydroxyacyl-[acyl-carrier-protein] dehydratase: fabZ.
(24) trans-Tetradec-2-enoyl-[acp] <=> Tetradecanoyl-[acp]. Tetradecanoyl-[acp] + NAD+ <=> trans-Tetradec-2-enoyl-[acp] + NADH + H+ (R04966, EC 1.3.1.9). Catalysed by enoyl-[acyl-carrier protein] reductase I: fabI. Alternatively: Tetradecanoyl-[acp] + NADP+ <=> trans-Tetradec-2-enoyl-[acp] + NADPH + H+ (R04967, EC 1.3.1.10). Catalysed by enoyl-[acyl-carrier protein] reductase I: fabI.
(25) Tetradecanoyl-[acp] + Malonyl-[acyl-carrier protein] => 3-Oxohexadecanoyl-[acp]. Tetradecanoyl-[acp] + Malonyl-[acyl-carrier protein] <=> 3-Oxohexadecanoyl-[acp] + CO2 + Acyl-carrier protein (R04968, EC 2.3.1.179). Catalysed by 3-oxoacyl-[acyl-carrier-protein] synthase II: fabF.
(26) 3-Oxohexadecanoyl-[acp] <=> (3R)-3-Hydroxypalmitoyl-[acyl-carrier protein]. (3R)-3-Hydroxypalmitoyl-[acyl-carrier protein] + NADP+ <=> 3-Oxohexadecanoyl-[acp] + NADPH + H+ (R04543, EC 1.1.1.100). Catalysed by 3-oxoacyl-[acyl-carrier protein] reductase: I6G39_01075, I6G39_07005, fabG.
(27) (3R)-3-Hydroxypalmitoyl-[acyl-carrier protein] <=> trans-Hexadec-2-enoyl-[acp]. (3R)-3-Hydroxypalmitoyl-[acyl-carrier protein] <=> trans-Hexadec-2-enoyl-[acp] + H2O (R04544, EC 4.2.1.59). Catalysed by 3-hydroxyacyl-[acyl-carrier-protein] dehydratase: fabZ.
(28) trans-Hexadec-2-enoyl-[acp] <=> Hexadecanoyl-[acp]. Hexadecanoyl-[acp] + NAD+ <=> trans-Hexadec-2-enoyl-[acp] + NADH + H+ (R04969, EC 1.3.1.9). Catalysed by enoyl-[acyl-carrier protein] reductase I: fabI. Alternatively: Hexadecanoyl-[acp] + NADP+ <=> trans-Hexadec-2-enoyl-[acp] + NADPH + H+ (R04970, EC 1.3.1.10). Catalysed by enoyl-[acyl-carrier protein] reductase I: fabI.

## Fatty acid biosynthesis, initiation (module M00082, complete in this genome)
(1) Acetyl-CoA <=> Malonyl-CoA. ATP + Acetyl-CoA + HCO3- <=> ADP + Orthophosphate + Malonyl-CoA (R00742, EC 6.4.1.2). Catalysed by acetyl-CoA carboxylase, biotin carboxylase subunit: I6G39_05555, accC (I6G39_05920); acetyl-CoA carboxylase carboxyl transferase subunit alpha: I6G39_05145; acetyl-CoA carboxylase carboxyl transferase subunit beta: I6G39_05140; acetyl-CoA carboxylase biotin carboxyl carrier protein: I6G39_05550, accB (I6G39_05915).
(2) Malonyl-CoA => Malonyl-[acyl-carrier protein]. Malonyl-CoA + Acyl-carrier protein <=> CoA + Malonyl-[acyl-carrier protein] (R01626, EC 2.3.1.39). Catalysed by [acyl-carrier-protein] S-malonyltransferase: fabD (I6G39_07265).
(3) From the substrate of step 1: Acetyl-CoA => Acetyl-[acyl-carrier protein]. Reaction R01624. No gene is listed for this step.
(4) Acetyl-[acyl-carrier protein] + Malonyl-[acyl-carrier protein] => Acetoacetyl-[acp]. Reaction R04355 (fabF), as in step 1 of module M00083.
Alternative to steps 3-4: Acetyl-CoA + Malonyl-[acyl-carrier protein] => Acetoacetyl-[acp]. Acetyl-CoA + Malonyl-[acyl-carrier protein] <=> Acetoacetyl-[acp] + CoA + CO2 (R10707, EC 2.3.1.180). Catalysed by 3-oxoacyl-[acyl-carrier-protein] synthase III: I6G39_08355.

## Further reactions
Acyl-[acyl-carrier protein] + Malonyl-[acyl-carrier protein] => 3-Oxoacyl-[acyl-carrier protein]. Acyl-[acyl-carrier protein] + Malonyl-[acyl-carrier protein] <=> 3-Oxoacyl-[acyl-carrier protein] + CO2 + Acyl-carrier protein (R02768, EC 2.3.1.179). Catalysed by 3-oxoacyl-[acyl-carrier-protein] synthase II: fabF.
3-Oxoacyl-[acyl-carrier protein] <=> (3R)-3-Hydroxyacyl-[acyl-carrier protein]. (3R)-3-Hydroxyacyl-[acyl-carrier protein] + NADP+ <=> 3-Oxoacyl-[acyl-carrier protein] + NADPH + H+ (R02767, EC 1.1.1.100). Catalysed by 3-oxoacyl-[acyl-carrier protein] reductase: I6G39_01075, I6G39_07005, fabG.
(3R)-3-Hydroxyacyl-[acyl-carrier protein] <=> trans-2,3-Dehydroacyl-[acyl-carrier protein]. (3R)-3-Hydroxyacyl-[acyl-carrier protein] <=> trans-2,3-Dehydroacyl-[acyl-carrier protein] + H2O (R10208, EC 4.2.1.59). Catalysed by 3-hydroxyacyl-[acyl-carrier-protein] dehydratase: fabZ.
trans-2,3-Dehydroacyl-[acyl-carrier protein] <=> Acyl-[acyl-carrier protein]. Acyl-[acyl-carrier protein] + NAD+ <=> trans-2,3-Dehydroacyl-[acyl-carrier protein] + NADH + H+ (R01403, EC 1.3.1.9). Catalysed by enoyl-[acyl-carrier protein] reductase I: fabI.
trans-2,3-Dehydroacyl-[acyl-carrier protein] <=> Acyl-[acyl-carrier protein]. Acyl-[acyl-carrier protein] + NADP+ <=> trans-2,3-Dehydroacyl-[acyl-carrier protein] + NADPH + H+ (R01404, EC 1.3.1.10). Catalysed by enoyl-[acyl-carrier protein] reductase I: fabI.
Hexadecanoyl-[acp] + Malonyl-[acyl-carrier protein] => 3-Oxostearoyl-[acp]. Hexadecanoyl-[acp] + Malonyl-[acyl-carrier protein] <=> 3-Oxostearoyl-[acp] + Acyl-carrier protein + CO2 (R07762, EC 2.3.1.179). Catalysed by 3-oxoacyl-[acyl-carrier-protein] synthase II: fabF.
3-Oxostearoyl-[acp] <=> (3R)-3-Hydroxyoctadecanoyl-[acyl-carrier protein]. 3-Oxostearoyl-[acp] + NADPH + H+ <=> (3R)-3-Hydroxyoctadecanoyl-[acyl-carrier protein] + NADP+ (R07763, EC 1.1.1.100). Catalysed by 3-oxoacyl-[acyl-carrier protein] reductase: I6G39_01075, I6G39_07005, fabG.
(3R)-3-Hydroxyoctadecanoyl-[acyl-carrier protein] <=> (2E)-Octadecenoyl-[acp]. (3R)-3-Hydroxyoctadecanoyl-[acyl-carrier protein] <=> (2E)-Octadecenoyl-[acp] + H2O (R07764, EC 2.3.1.-, 4.2.1.-). Catalysed by 3-hydroxyacyl-[acyl-carrier-protein] dehydratase: fabZ.
(2E)-Octadecenoyl-[acp] <=> Octadecanoyl-[acyl-carrier protein]. (2E)-Octadecenoyl-[acp] + NADH + H+ <=> Octadecanoyl-[acyl-carrier protein] + NAD+ (R07765, EC 1.3.1.9). Catalysed by enoyl-[acyl-carrier protein] reductase I: fabI.

## Other genes on the map
I6G39_07255: acyl carrier protein [K02078]

## Modules complete in this genome
Fatty acid biosynthesis, initiation (M00082)
Fatty acid biosynthesis, elongation (M00083)
